Flagellar assembly - Pseudomonas cremoricolorata
KEGG pathway psw02040
Organism: Pseudomonas cremoricolorata (Prokaryotes > Bacteria > other Gammaproteobacteria > Pseudomonas)
Derived from the reference map by orthology, which does not show that the pathway is active here.
Class: Cellular Processes > Cell motility

## Genes
LK03_12555: flagellar hook-basal body protein FliE [K02408]
LK03_12560: flagellar M-ring protein FliF [K02409]
LK03_12565: flagellar motor switch protein FliG [K02410]
LK03_12570: flagellar assembly protein FliH [K02411]
fliI (LK03_12575): ATP synthase [K02412; EC 7.4.2.8]
LK03_12580: flagellar biogenesis protein [K02413]
LK03_12590: flagellar hook-length control protein [K02414]
LK03_05255: flagellar basal body protein FliL [K02415]
LK03_12595: flagellar basal body protein FliL [K02415]
LK03_12600: flagellar motor switch protein FliM [K02416]
fliN (LK03_12605): flagellar motor switch protein [K02417]
LK03_12610: flagellar assembly protein FliO [K02418]
LK03_12615: flagellar biosynthesis protein flip [K02419]
LK03_12620: flagellar biosynthesis protein FliQ [K02420]
LK03_12625: flagellar biosynthesis protein FliR [K02421]
LK03_12640: flagellar biosynthesis protein FlhA [K02400]
LK03_12630: flagellar biosynthesis protein FlhB [K02401]
LK03_12435: flagellar basal body P-ring biosynthesis protein FlgA [K02386]
flgB (LK03_12450): flagellar basal body rod protein FlgB [K02387]
LK03_12455: flagellar basal body rod protein FlgC [K02388]
LK03_12460: flagellar basal body rod modification protein FlgD [K02389]
LK03_12465: flagellar hook protein FlgE [K02390]
flgF (LK03_12475): flagellar basal body rod protein FlgF [K02391]
flgG (LK03_12480): flagellar basal body rod protein FlgG [K02392]
flgH (LK03_12485): flagellar basal body L-ring protein [K02393]
LK03_12490: flagellar P-ring protein FlgI [K02394]
LK03_12495: flagellar rod assembly protein FlgJ [K02395]
flgK (LK03_12500): flagellar hook protein FlgK [K02396]
flgL (LK03_12505): flagellar hook protein FlgL [K02397]
LK03_00700: membrane protein [K21218]
LK03_12515: branched-chain alpha-keto acid dehydrogenase subunit E2 [K02406]
LK03_12525: flagellar cap protein FliD [K02407]
LK03_12530: flagellar biosynthesis protein FliS [K02422]
LK03_12535: flagellar assembly protein FliT [K02423]
LK03_03260: flagellar motor protein MotA [K02556]
motC (LK03_12680): flagellar motor protein [K02556]
LK03_03255: flagellar motor protein MotB [K02557]
LK03_12685: flagellar motor protein MotD [K02557]
LK03_12430: flagellar biosynthesis anti-sigma factor FlgM [K02398]
LK03_12425: flagellar biosynthesis protein FlgN [K02399]
LK03_04925: ABC transporter substrate-binding protein [K02424]
LK03_05135: cystine transporter subunit [K02424]
LK03_07395: RNA polymerase subunit sigma-70 [K03086]
LK03_12540: ATPase AAA [K10941]
LK03_01625: RNA polymerase factor sigma-54 [K03092]
LK03_12550: Fis family transcriptional regulator [K10943]
fliA (LK03_12655): flagellar biosynthesis sigma factor [K02405]

## Related pathways
Bacterial chemotaxis; Bacterial secretion system
